Organism: Luteithermobacter gelatinilyticus MEBiC09520, genome GCF_005849285.1 (Alphaproteobacteria); 5 of 7 orthologous groups of one pathway present.

- SsuD, Pyrimidine monooxygenase RutA (COG2141; EC 1.14.99.46): FE788_RS01790 (WP_138379027.1, 369 aa)
- PncA, Ureidoacrylate amidohydrolase (COG1335; EC 3.5.1.110): FE788_RS00915 (WP_210414068.1, 235 aa), FE788_RS00980 (WP_138378886.1, 212 aa)
- RidA, Enamine deaminase RidA (COG0251; EC 3.5.99.10): FE788_RS00710 (WP_138378844.1, 140 aa), FE788_RS05360 (WP_138379674.1, 156 aa), FE788_RS09350 (WP_138380385.1, 158 aa), FE788_RS11650 (WP_210413954.1, 142 aa)
- NfnB, Malonic semialdehyde reductase (COG0778; EC 1.1.1.298): FE788_RS00210 (WP_138378761.1, 218 aa), FE788_RS09730 (WP_138380456.1, 198 aa), FE788_RS10400 (WP_138380579.1, 190 aa), FE788_RS14025 (WP_168190278.1, 677 aa)
- RutF, NADH-flavin reductase (COG1853; EC 1.5.1.42): FE788_RS02925 (WP_138379231.1, 164 aa), FE788_RS13450 (WP_138381125.1, 158 aa)
Not found in this genome: YdfG (COG4221), UraA (COG2233)

Pathway or system: Pyrimidine degradation.
